Regulon: maker-scaffold03973-snap-gene-0.12 targets (part 2 of 2)
Species: Castanea mollissima
Database: PlantRegMap

Genes with the motif in their promoter, continued:
g70487, g70503, g70540, g7057, g70584, g70610, g70621, g70666, g70671, g7078, g7087, g7091, g7094, g70954, g71067, g71123, g71238, g71239, g71327, g71330, g71334, g7135, g71484, g71494, g71495,
g71519, g71531, g71588, g71596, g71607, g71728, g71765, g71769, g71812, g71819, g71824, g71854, g71863, g7192, g71947, g71982, g7201, g72078, g72161, g72187, g72195, g72205, g72281, g72282, g72305,
g7233, g72377, g72378, g72385, g72388, g72431, g72572, g72642, g72678, g72727, g72821, g72844, g72904, g73008, g73042, g73056, g73133, g73134, g73135, g73139, g73160, g73163, g73179, g73286, g7329,
g73336, g73379, g7341, g73593, g73742, g73829, g73899, g73916, g73992, g74036, g74056, g74115, g7415, g7416, g74175, g74217, g74222, g74238, g74274, g74559, g7467, g747, g74863, g74928, g75057,
g751, g75191, g75269, g75275, g7528, g75386, g7541, g7548, g7556, g75570, g75590, g75693, g75728, g7577, g75815, g75823, g75924, g75948, g75958, g7597, g76003, g76006, g7615, g76243, g76245,
g76271, g76466, g7647, g76794, g76919, g76938, g76999, g77002, g77008, g7712, g77129, g77145, g77162, g77191, g77198, g77199, g77200, g77243, g77244, g77258, g7727, g7735, g77364, g77847, g77860,
g77893, g77996, g78119, g78186, g78208, g78236, g78306, g78420, g78540, g78548, g78605, g78642, g78723, g78841, g78842, g78855, g78947, g79006, g79047, g79048, g79080, g79141, g79248, g79260, g79465,
g79540, g7960, g79684, g79695, g79865, g79898, g79927, g80153, g8018, g8020, g80259, g80321, g80323, g80347, g8054, g8080, g8082, g8084, g8087, g8097, g8098, g8115, g8204, g8205, g8279,
g8347, g836, g838, g8413, g8418, g8419, g851, g8653, g8674, g8698, g8723, g8724, g8758, g8804, g8805, g8842, g8890, g9084, g9086, g9178, g9225, g9236, g9390, g9391, g9432,
g9434, g9462, g9499, g9655, g9663, g9668, g9689, g97, g9734, g9735, g9791, g981, g9825, g9896, g9953, maker-scaffold00003-snap-gene-2.39, maker-scaffold00011-augustus-gene-1.33, maker-scaffold00014-augustus-gene-1.45, maker-scaffold00016-augustus-gene-1.28, maker-scaffold00029-augustus-gene-0.31, maker-scaffold00036-augustus-gene-1.33, maker-scaffold00057-augustus-gene-0.51, maker-scaffold00060-snap-gene-1.63, maker-scaffold00063-snap-gene-1.47, maker-scaffold00093-augustus-gene-0.48,
maker-scaffold00096-snap-gene-1.48, maker-scaffold00109-snap-gene-1.30, maker-scaffold00111-augustus-gene-1.29, maker-scaffold00123-augustus-gene-1.36, maker-scaffold00125-snap-gene-0.40, maker-scaffold00129-augustus-gene-0.24, maker-scaffold00131-snap-gene-0.48, maker-scaffold00164-snap-gene-0.27, maker-scaffold00167-snap-gene-0.48, maker-scaffold00193-augustus-gene-0.38, maker-scaffold00202-augustus-gene-1.17, maker-scaffold00213-augustus-gene-0.36, maker-scaffold00225-augustus-gene-0.47, maker-scaffold00247-augustus-gene-0.31, maker-scaffold00256-augustus-gene-0.31, maker-scaffold00256-augustus-gene-1.16, maker-scaffold00257-snap-gene-0.46, maker-scaffold00298-augustus-gene-0.40, maker-scaffold00305-augustus-gene-0.38, maker-scaffold00307-snap-gene-0.47, maker-scaffold00310-augustus-gene-0.41, maker-scaffold00312-augustus-gene-0.51, maker-scaffold00332-snap-gene-0.51, maker-scaffold00403-augustus-gene-1.6, maker-scaffold00407-snap-gene-1.26,
maker-scaffold00409-snap-gene-0.48, maker-scaffold00431-snap-gene-0.27, maker-scaffold00443-snap-gene-1.23, maker-scaffold00448-snap-gene-0.56, maker-scaffold00451-augustus-gene-0.25, maker-scaffold00456-augustus-gene-1.9, maker-scaffold00491-augustus-gene-0.43, maker-scaffold00531-snap-gene-1.17, maker-scaffold00541-snap-gene-0.48, maker-scaffold00570-augustus-gene-0.26, maker-scaffold00578-augustus-gene-0.24, maker-scaffold00581-augustus-gene-0.25, maker-scaffold00596-snap-gene-0.66, maker-scaffold00640-augustus-gene-0.48, maker-scaffold00657-snap-gene-0.38, maker-scaffold00683-augustus-gene-0.36, maker-scaffold00688-snap-gene-0.40, maker-scaffold00709-augustus-gene-0.37, maker-scaffold00723-snap-gene-0.46, maker-scaffold00726-snap-gene-0.29, maker-scaffold00732-snap-gene-0.52, maker-scaffold00734-snap-gene-0.32, maker-scaffold00738-snap-gene-0.33, maker-scaffold00759-snap-gene-0.63, maker-scaffold00791-snap-gene-0.37,
maker-scaffold00802-snap-gene-0.44, maker-scaffold00804-snap-gene-0.41, maker-scaffold00813-snap-gene-0.51, maker-scaffold00854-snap-gene-0.48, maker-scaffold00870-augustus-gene-0.30, maker-scaffold00873-snap-gene-0.36, maker-scaffold00882-augustus-gene-0.37, maker-scaffold00938-augustus-gene-0.32, maker-scaffold00969-augustus-gene-0.37, maker-scaffold00980-snap-gene-0.44, maker-scaffold01018-snap-gene-0.44, maker-scaffold01069-snap-gene-0.37, maker-scaffold01074-snap-gene-0.36, maker-scaffold01081-augustus-gene-0.39, maker-scaffold01086-snap-gene-0.28, maker-scaffold01110-augustus-gene-0.32, maker-scaffold01127-augustus-gene-0.44, maker-scaffold01162-augustus-gene-0.27, maker-scaffold01184-snap-gene-0.31, maker-scaffold01221-augustus-gene-0.25, maker-scaffold01238-augustus-gene-0.41, maker-scaffold01241-augustus-gene-0.35, maker-scaffold01255-snap-gene-0.32, maker-scaffold01257-snap-gene-0.31, maker-scaffold01271-snap-gene-0.51,
maker-scaffold01277-augustus-gene-0.21, maker-scaffold01294-snap-gene-0.32, maker-scaffold01307-augustus-gene-0.33, maker-scaffold01331-snap-gene-0.31, maker-scaffold01354-snap-gene-0.47, maker-scaffold01371-augustus-gene-0.32, maker-scaffold01398-snap-gene-0.40, maker-scaffold01400-augustus-gene-0.25, maker-scaffold01422-augustus-gene-0.22, maker-scaffold01448-augustus-gene-0.24, maker-scaffold01449-snap-gene-0.28, maker-scaffold01482-augustus-gene-0.22, maker-scaffold01502-snap-gene-0.34, maker-scaffold01573-snap-gene-0.46, maker-scaffold01579-snap-gene-0.35, maker-scaffold01594-augustus-gene-0.20, maker-scaffold01606-augustus-gene-0.25, maker-scaffold01613-augustus-gene-0.42, maker-scaffold01615-snap-gene-0.44, maker-scaffold01664-augustus-gene-0.28, maker-scaffold01670-augustus-gene-0.27, maker-scaffold01709-augustus-gene-0.37, maker-scaffold01728-snap-gene-0.29, maker-scaffold01747-snap-gene-0.35, maker-scaffold01789-snap-gene-0.35,
maker-scaffold01860-augustus-gene-0.23, maker-scaffold01878-snap-gene-0.32, maker-scaffold01898-snap-gene-0.36, maker-scaffold01926-snap-gene-0.30, maker-scaffold01954-augustus-gene-0.28, maker-scaffold01985-augustus-gene-0.16, maker-scaffold01987-snap-gene-0.31, maker-scaffold02003-augustus-gene-0.24, maker-scaffold02040-augustus-gene-0.16, maker-scaffold02108-snap-gene-0.19, maker-scaffold02137-augustus-gene-0.19, maker-scaffold02199-snap-gene-0.32, maker-scaffold02222-augustus-gene-0.14, maker-scaffold02228-augustus-gene-0.32, maker-scaffold02276-augustus-gene-0.22, maker-scaffold02319-augustus-gene-0.29, maker-scaffold02330-snap-gene-0.16, maker-scaffold02334-snap-gene-0.23, maker-scaffold02346-augustus-gene-0.20, maker-scaffold02349-snap-gene-0.22, maker-scaffold02437-augustus-gene-0.44, maker-scaffold02456-snap-gene-0.21, maker-scaffold02463-snap-gene-0.33, maker-scaffold02504-snap-gene-0.25, maker-scaffold02520-snap-gene-0.24,
maker-scaffold02581-snap-gene-0.31, maker-scaffold02644-augustus-gene-0.35, maker-scaffold02668-snap-gene-0.26, maker-scaffold02728-augustus-gene-0.38, maker-scaffold02771-snap-gene-0.19, maker-scaffold02783-augustus-gene-0.23, maker-scaffold02784-augustus-gene-0.30, maker-scaffold02857-snap-gene-0.23, maker-scaffold02891-augustus-gene-0.33, maker-scaffold02895-augustus-gene-0.22, maker-scaffold02930-snap-gene-0.13, maker-scaffold03031-snap-gene-0.22, maker-scaffold03085-augustus-gene-0.18, maker-scaffold03108-snap-gene-0.11, maker-scaffold03119-snap-gene-0.26, maker-scaffold03126-snap-gene-0.23, maker-scaffold03159-snap-gene-0.20, maker-scaffold03187-augustus-gene-0.15, maker-scaffold03218-augustus-gene-0.21, maker-scaffold03240-snap-gene-0.25, maker-scaffold03246-augustus-gene-0.17, maker-scaffold03380-augustus-gene-0.16, maker-scaffold03403-snap-gene-0.27, maker-scaffold03439-snap-gene-0.19, maker-scaffold03458-augustus-gene-0.15,
maker-scaffold03527-augustus-gene-0.20, maker-scaffold03565-augustus-gene-0.16, maker-scaffold03576-augustus-gene-0.14, maker-scaffold03581-augustus-gene-0.15, maker-scaffold03589-augustus-gene-0.20, maker-scaffold03592-snap-gene-0.25, maker-scaffold03712-snap-gene-0.20, maker-scaffold03719-snap-gene-0.19, maker-scaffold03728-snap-gene-0.14, maker-scaffold03752-augustus-gene-0.19, maker-scaffold03776-augustus-gene-0.19, maker-scaffold03801-snap-gene-0.25, maker-scaffold03857-augustus-gene-0.23, maker-scaffold03890-snap-gene-0.26, maker-scaffold03923-snap-gene-0.15, maker-scaffold03951-snap-gene-0.21, maker-scaffold03989-snap-gene-0.14, maker-scaffold04023-augustus-gene-0.21, maker-scaffold04045-snap-gene-0.28, maker-scaffold04094-augustus-gene-0.12, maker-scaffold04101-snap-gene-0.20, maker-scaffold04316-snap-gene-0.20, maker-scaffold04430-augustus-gene-0.14, maker-scaffold04456-augustus-gene-0.9, maker-scaffold04469-snap-gene-0.20,
maker-scaffold04482-augustus-gene-0.14, maker-scaffold04528-snap-gene-0.14, maker-scaffold04544-augustus-gene-0.12, maker-scaffold04545-augustus-gene-0.17, maker-scaffold04624-snap-gene-0.22, maker-scaffold04678-snap-gene-0.15, maker-scaffold04909-augustus-gene-0.29, maker-scaffold04946-augustus-gene-0.13, maker-scaffold04972-snap-gene-0.10, maker-scaffold04992-augustus-gene-0.12, maker-scaffold05003-augustus-gene-0.16, maker-scaffold05004-snap-gene-0.13, maker-scaffold05038-snap-gene-0.14, maker-scaffold05071-snap-gene-0.23, maker-scaffold05093-snap-gene-0.25, maker-scaffold05266-snap-gene-0.31, maker-scaffold05282-augustus-gene-0.18, maker-scaffold05326-augustus-gene-0.21, maker-scaffold05359-augustus-gene-0.19, maker-scaffold05403-augustus-gene-0.18, maker-scaffold05409-augustus-gene-0.14, maker-scaffold05418-augustus-gene-0.13, maker-scaffold05435-snap-gene-0.20, maker-scaffold05450-augustus-gene-0.10, maker-scaffold05636-augustus-gene-0.11,
maker-scaffold05697-augustus-gene-0.28, maker-scaffold05715-snap-gene-0.8, maker-scaffold05742-augustus-gene-0.8, maker-scaffold05858-augustus-gene-0.10, maker-scaffold05879-snap-gene-0.9, maker-scaffold05880-snap-gene-0.11, maker-scaffold05904-augustus-gene-0.18, maker-scaffold05926-augustus-gene-0.13, maker-scaffold05998-snap-gene-0.11, maker-scaffold06013-augustus-gene-0.13, maker-scaffold06057-snap-gene-0.13, maker-scaffold06107-augustus-gene-0.13, maker-scaffold06172-augustus-gene-0.15, maker-scaffold06268-snap-gene-0.12, maker-scaffold06325-snap-gene-0.8, maker-scaffold06384-snap-gene-0.18, maker-scaffold06386-augustus-gene-0.17, maker-scaffold06445-augustus-gene-0.7, maker-scaffold06491-snap-gene-0.18, maker-scaffold06658-augustus-gene-0.20, maker-scaffold06842-snap-gene-0.11, maker-scaffold06881-snap-gene-0.12, maker-scaffold06956-snap-gene-0.15, maker-scaffold07086-snap-gene-0.6, maker-scaffold07127-augustus-gene-0.11,
maker-scaffold07135-augustus-gene-0.10, maker-scaffold07175-augustus-gene-0.11, maker-scaffold07176-augustus-gene-0.13, maker-scaffold07189-augustus-gene-0.10, maker-scaffold07252-augustus-gene-0.14, maker-scaffold07312-augustus-gene-0.20, maker-scaffold07377-snap-gene-0.16, maker-scaffold07393-augustus-gene-0.9, maker-scaffold07423-augustus-gene-0.3, maker-scaffold07434-snap-gene-0.23, maker-scaffold07461-augustus-gene-0.14, maker-scaffold07510-snap-gene-0.9, maker-scaffold07597-augustus-gene-0.15, maker-scaffold07614-augustus-gene-0.15, maker-scaffold07619-snap-gene-0.11, maker-scaffold07664-snap-gene-0.7, maker-scaffold07830-snap-gene-0.15, maker-scaffold07896-snap-gene-0.16, maker-scaffold07936-snap-gene-0.8, maker-scaffold08194-snap-gene-0.16, maker-scaffold08205-snap-gene-0.16, maker-scaffold08258-snap-gene-0.18, maker-scaffold08329-snap-gene-0.16, maker-scaffold08489-snap-gene-0.5, maker-scaffold08515-augustus-gene-0.4,
maker-scaffold08539-snap-gene-0.15, maker-scaffold08556-snap-gene-0.11, maker-scaffold08583-augustus-gene-0.13, maker-scaffold08646-snap-gene-0.6, maker-scaffold08665-augustus-gene-0.16, maker-scaffold08748-snap-gene-0.7, maker-scaffold08991-augustus-gene-0.8, maker-scaffold09147-augustus-gene-0.6, maker-scaffold09156-augustus-gene-0.6, maker-scaffold09439-snap-gene-0.10, maker-scaffold09486-snap-gene-0.10, maker-scaffold09704-augustus-gene-0.7, maker-scaffold09810-snap-gene-0.9, maker-scaffold09831-snap-gene-0.9, maker-scaffold09840-augustus-gene-0.8, maker-scaffold09868-augustus-gene-0.11, maker-scaffold09955-snap-gene-0.9, maker-scaffold09962-snap-gene-0.16, maker-scaffold10029-snap-gene-0.14, maker-scaffold10045-snap-gene-0.13, maker-scaffold10083-augustus-gene-0.7, maker-scaffold10109-snap-gene-0.15, maker-scaffold10290-snap-gene-0.9, maker-scaffold10349-snap-gene-0.13, maker-scaffold10360-snap-gene-0.13,
maker-scaffold10393-snap-gene-0.13, maker-scaffold10425-snap-gene-0.9, maker-scaffold10447-snap-gene-0.12, maker-scaffold10535-snap-gene-0.24, maker-scaffold10546-snap-gene-0.12, maker-scaffold10640-snap-gene-0.16, maker-scaffold10675-snap-gene-0.9, maker-scaffold11052-snap-gene-0.11, maker-scaffold11251-snap-gene-0.10, maker-scaffold11293-augustus-gene-0.6, maker-scaffold11588-augustus-gene-0.6, maker-scaffold11591-augustus-gene-0.11, maker-scaffold11684-snap-gene-0.7, maker-scaffold11783-snap-gene-0.6, maker-scaffold11979-snap-gene-0.9, maker-scaffold12356-snap-gene-0.3, maker-scaffold12387-snap-gene-0.6, maker-scaffold12543-snap-gene-0.4, maker-scaffold12826-augustus-gene-0.9, maker-scaffold12846-snap-gene-0.6, maker-scaffold12863-snap-gene-0.7, maker-scaffold13215-snap-gene-0.8, maker-scaffold13546-snap-gene-0.5, maker-scaffold13707-augustus-gene-0.16, maker-scaffold13799-snap-gene-0.5,
maker-scaffold13801-snap-gene-0.3, maker-scaffold13841-augustus-gene-0.5, maker-scaffold14142-augustus-gene-0.6, maker-scaffold14315-snap-gene-0.4, maker-scaffold14426-augustus-gene-0.5, maker-scaffold14731-augustus-gene-0.3, maker-scaffold14966-snap-gene-0.11, maker-scaffold15011-augustus-gene-0.6, maker-scaffold15290-snap-gene-0.6, maker-scaffold15481-snap-gene-0.10, maker-scaffold16304-snap-gene-0.7, maker-scaffold16392-augustus-gene-0.0, maker-scaffold16396-snap-gene-0.6, maker-scaffold16568-augustus-gene-0.2, maker-scaffold16924-snap-gene-0.3, maker-scaffold17206-augustus-gene-0.6, maker-scaffold17270-augustus-gene-0.4, maker-scaffold17352-augustus-gene-0.7, maker-scaffold18263-augustus-gene-0.2, maker-scaffold18271-snap-gene-0.7, maker-scaffold18474-augustus-gene-0.2, maker-scaffold18506-augustus-gene-0.2, maker-scaffold18602-augustus-gene-0.5, maker-scaffold18860-augustus-gene-0.2, maker-scaffold19003-snap-gene-0.10,
maker-scaffold19249-snap-gene-0.4, maker-scaffold19803-snap-gene-0.7, maker-scaffold19882-snap-gene-0.9, maker-scaffold19957-augustus-gene-0.2, maker-scaffold20060-augustus-gene-0.7, maker-scaffold20074-snap-gene-0.3, maker-scaffold20138-snap-gene-0.5, maker-scaffold20357-snap-gene-0.4, maker-scaffold20479-snap-gene-0.3, maker-scaffold21021-augustus-gene-0.3, maker-scaffold21285-snap-gene-0.9, maker-scaffold21710-snap-gene-0.6, maker-scaffold21850-snap-gene-0.8, maker-scaffold21868-snap-gene-0.4, maker-scaffold22209-snap-gene-0.2, maker-scaffold22854-augustus-gene-0.0, maker-scaffold23371-augustus-gene-0.4, maker-scaffold23696-augustus-gene-0.4, maker-scaffold23792-snap-gene-0.3, maker-scaffold23849-snap-gene-0.3, maker-scaffold25957-augustus-gene-0.3, maker-scaffold26192-snap-gene-0.6, maker-scaffold26623-snap-gene-0.4, maker-scaffold27485-augustus-gene-0.4, maker-scaffold27659-snap-gene-0.5,
maker-scaffold27927-augustus-gene-0.2, maker-scaffold28318-snap-gene-0.2, maker-scaffold28734-snap-gene-0.4, maker-scaffold29273-snap-gene-0.6, maker-scaffold29877-augustus-gene-0.5, maker-scaffold31422-augustus-gene-0.2, maker-scaffold31824-snap-gene-0.6, maker-scaffold33442-augustus-gene-0.2, maker-scaffold33899-snap-gene-0.5, maker-scaffold35108-augustus-gene-0.2, maker-scaffold36080-augustus-gene-0.2, maker-scaffold38026-snap-gene-0.2, maker-scaffold38196-snap-gene-0.3, snap_masked-scaffold00004-abinit-gene-1.14, snap_masked-scaffold00131-abinit-gene-0.29, snap_masked-scaffold00292-abinit-gene-0.17, snap_masked-scaffold00409-abinit-gene-0.19, snap_masked-scaffold00570-abinit-gene-0.17, snap_masked-scaffold00587-abinit-gene-1.5, snap_masked-scaffold00602-abinit-gene-0.30, snap_masked-scaffold00803-abinit-gene-0.18, snap_masked-scaffold00861-abinit-gene-0.13, snap_masked-scaffold01010-abinit-gene-0.27, snap_masked-scaffold01084-abinit-gene-0.18, snap_masked-scaffold01165-abinit-gene-0.23,
snap_masked-scaffold01200-abinit-gene-0.15, snap_masked-scaffold01333-abinit-gene-0.11, snap_masked-scaffold01386-abinit-gene-0.32, snap_masked-scaffold01447-abinit-gene-0.19, snap_masked-scaffold01585-abinit-gene-0.19, snap_masked-scaffold01669-abinit-gene-0.14, snap_masked-scaffold02209-abinit-gene-0.36, snap_masked-scaffold02243-abinit-gene-0.26, snap_masked-scaffold02331-abinit-gene-0.28, snap_masked-scaffold02444-abinit-gene-0.21, snap_masked-scaffold02508-abinit-gene-0.19, snap_masked-scaffold02618-abinit-gene-0.15, snap_masked-scaffold02701-abinit-gene-0.21, snap_masked-scaffold02816-abinit-gene-0.15, snap_masked-scaffold03105-abinit-gene-0.16, snap_masked-scaffold03265-abinit-gene-0.18, snap_masked-scaffold03464-abinit-gene-0.12, snap_masked-scaffold03804-abinit-gene-0.10, snap_masked-scaffold03967-abinit-gene-0.16, snap_masked-scaffold03982-abinit-gene-0.14, snap_masked-scaffold04013-abinit-gene-0.21, snap_masked-scaffold04587-abinit-gene-0.6, snap_masked-scaffold04738-abinit-gene-0.9, snap_masked-scaffold05036-abinit-gene-0.14, snap_masked-scaffold05122-abinit-gene-0.5,
snap_masked-scaffold05222-abinit-gene-0.9, snap_masked-scaffold05377-abinit-gene-0.12, snap_masked-scaffold05393-abinit-gene-0.14, snap_masked-scaffold05436-abinit-gene-0.10, snap_masked-scaffold05541-abinit-gene-0.3, snap_masked-scaffold05558-abinit-gene-0.8, snap_masked-scaffold05926-abinit-gene-0.7, snap_masked-scaffold06720-abinit-gene-0.9, snap_masked-scaffold06776-abinit-gene-0.7, snap_masked-scaffold07236-abinit-gene-0.5, snap_masked-scaffold07651-abinit-gene-0.8, snap_masked-scaffold07879-abinit-gene-0.6, snap_masked-scaffold09115-abinit-gene-0.4, snap_masked-scaffold09152-abinit-gene-0.11, snap_masked-scaffold09329-abinit-gene-0.6, snap_masked-scaffold09623-abinit-gene-0.10, snap_masked-scaffold09705-abinit-gene-0.4, snap_masked-scaffold09814-abinit-gene-0.6, snap_masked-scaffold10789-abinit-gene-0.9, snap_masked-scaffold11855-abinit-gene-0.9, snap_masked-scaffold11913-abinit-gene-0.3, snap_masked-scaffold12387-abinit-gene-0.4, snap_masked-scaffold12439-abinit-gene-0.5, snap_masked-scaffold12839-abinit-gene-0.7, snap_masked-scaffold13319-abinit-gene-0.4,
snap_masked-scaffold13657-abinit-gene-0.5, snap_masked-scaffold14628-abinit-gene-0.12, snap_masked-scaffold14786-abinit-gene-0.1, snap_masked-scaffold15383-abinit-gene-0.2, snap_masked-scaffold15757-abinit-gene-0.3, snap_masked-scaffold15797-abinit-gene-0.9, snap_masked-scaffold16067-abinit-gene-0.9, snap_masked-scaffold16593-abinit-gene-0.3, snap_masked-scaffold17973-abinit-gene-0.3, snap_masked-scaffold19869-abinit-gene-0.5, snap_masked-scaffold20936-abinit-gene-0.2, snap_masked-scaffold21053-abinit-gene-0.6, snap_masked-scaffold23433-abinit-gene-0.3, snap_masked-scaffold24079-abinit-gene-0.3, snap_masked-scaffold25078-abinit-gene-0.1, snap_masked-scaffold25202-abinit-gene-0.5, snap_masked-scaffold26012-abinit-gene-0.1, snap_masked-scaffold30185-abinit-gene-0.8, snap_masked-scaffold31522-abinit-gene-0.3, snap_masked-scaffold35232-abinit-gene-0.5, snap_masked-scaffold35232-abinit-gene-0.6, snap_masked-scaffold37879-abinit-gene-0.1, snap_masked-scaffold38237-abinit-gene-0.2
